A KEGG organism pathway
Organism: Geoglobus ahangari (Prokaryotes > Archaea > Methanobacteriota > Geoglobus)
Projected from a reference pathway through KEGG orthologs, so not all of it need apply to this organism.

Reactions
- L-Tyrosine <=> 3-(4-Hydroxyphenyl)pyruvate. L-Tyrosine + 2-Oxoglutarate <=> 3-(4-Hydroxyphenyl)pyruvate + L-Glutamate (R00734, EC 2.6.1.1, 2.6.1.9). Catalysed by aspartate aminotransferase: GAH_01030; histidinol-phosphate aminotransferase: GAH_00465, GAH_01666.

This pathway is Novobiocin biosynthesis - Geoglobus ahangari.
KEGG pathway gah00401
Class: Metabolism > Biosynthesis of other secondary metabolites
